EMBL GEMs Xanthomonas citri pv vignicola CFBP7111: Nitrogen metabolism
Organism: Xanthomonas citri pv vignicola CFBP7111
6 reactions and 9 genes.
The model file names no subsystems; reactions are grouped by the subsystem or pathway that their identifiers have in BiGG, VMH, KEGG or MetaCyc, so a group may be only a fragment of its pathway.

reaction | equation | compartment | EC | gene rule | PMID
Agmatine deaminase | Agmatine + H2O -> H+ + Ammonium + N-Carbamoylputrescine | cytosol | 3.5.3.12 | WP_089112334.1 | -
N-carbamoylputrescine amidohydrolase | 2 H+ + 2 H2O + N-Carbamoylputrescine -> Bicarbonate + Ammonium + Putrescine | cytosol | - | WP_089113527.1 | -
Allantoinase | Allantoin + H2O -> Allantoate + H+ | cytosol | 3.5.2.5 | WP_089112305.1 or WP_089113332.1 | -
GLYCL 2 | CO2 + 5,10-Methylenetetrahydrofolate + NADH + Ammonium -> Glycine + NAD+ + 5,6,7,8-Tetrahydrofolate | cytosol | 2.1.2.10 | WP_089111959.1 | -
Carboxylic acid dissociation | CO2 + H2O <-> Carbonic acid | cytosol | - | WP_007971991.1 or WP_022559631.1 or WP_080720913.1 | -
Ureidoglycolate hydrolase | 2 H+ + H2O + (-)-Ureidoglycolate -> CO2 + Glyoxylate + 2 Ammonium | cytosol | 3.5.3.19 | WP_089113331.1 | -

Genes: WP_089112334.1, WP_089112305.1, WP_089113332.1, WP_089113527.1, WP_089111959.1, WP_007971991.1, WP_022559631.1, WP_080720913.1, WP_089113331.1